Alginate biosynthesis in Paracoccus shanxieyensis

Class: Glycan biosynthesis. Proteins placed by automatic annotation (unreviewed entries).

Other members. Genes: GL284_14060 (A0A6L6J3T3)
